Glycolysis in candidate division MSBL1 archaeon SCGC-AAA259D14

Class: Carbohydrate degradation. Proteins placed by automatic annotation (unreviewed entries).

Other members. Genes: AKJ62_01160 (A0A133U7W7)
